Pathway: Nucleotide excision repair - Monoraphidium neglectum
KEGG pathway mng03420
Organism: Monoraphidium neglectum (Eukaryotes > Plants > Green algae > Chlorophyceae)
Derived from the reference map by orthology, which does not show that the pathway is active here.
Class: Genetic Information Processing > Replication and repair

[Genes]
* MNEG_4176: RING-box protein 1 [K03868; EC 2.3.2.32]
* MNEG_4938: cullin 4 [K10609]
* MNEG_2408: DNA damage-binding protein 1a [K10610]
* MNEG_10255: Protein DAMAGED DNA-BINDING 2 [K10140]
* MNEG_12639: DNA-directed RNA polymerase II subunit RPB3-A [K03011]
* MNEG_9076: DNA-directed RNA polymerase II subunit E [K03013]
* MNEG_9762: DNA-directed RNA polymerases I, II, and III subunit RPABC2 [K03014]
* MNEG_5322: DNA-directed RNA polymerase II subunit RPB7 [K03015]
* MNEG_7835: DNA-directed RNA polymerases I, II, and III subunit RPABC3 [K03016]
* MNEG_12379: hypothetical protein [K03017]
* MNEG_0306: DNA-directed RNA polymerases I, II, and III subunit RPABC5 [K03007]
* MNEG_2692: DNA-directed RNA polymerases I, II, and III subunit RPABC4 [K03009]
* MNEG_2353: hypothetical protein [K03008]
* MNEG_5429: Cyclin-H1-1 [K06634]
* MNEG_0064: DNA excision repair protein ERCC-2 [K10844; EC 5.6.2.3]
* MNEG_8149: hypothetical protein [K10845]
* MNEG_1330: RNA polymerase II transcription factor [K03144]
* MNEG_0168: Replication protein [K07466]
* MNEG_1371: replication factor A2 [K10739]
* MNEG_8716: replication factor A2 [K10739]
* MNEG_5011: hypothetical protein [K10740]
* MNEG_3211: putative DNA repair endonuclease UVH1 [K10848; EC 3.1.-.-]
* MNEG_1145: hypothetical protein [K02327; EC 2.7.7.7]
* MNEG_9271: DNA polymerase delta subunit 1 [K02327; EC 2.7.7.7]
* MNEG_1736: hypothetical protein [K03505]
* MNEG_12697: hypothetical protein [K02325; EC 2.7.7.7]
* MNEG_11435: DNA polymerase epsilon subunit 3 [K02326; EC 2.7.7.7]
* MNEG_1959: Proliferating cell nuclear antigen [K04802]
* MNEG_8774: Proliferating cell nuclear antigen [K04802]
* MNEG_8127: replication factor [K10755]
